Glycosylphosphatidylinositol-anchor biosynthesis in Eremothecium cymbalariae DBVPG#7215

Class: Glycolipid biosynthesis. Proteins placed by automatic annotation (unreviewed entries).

Member: phosphatidylinositol N-acetylglucosaminyltransferase (EC 2.4.1.198). Genes: Ecym_4084 (G8JT10)
  a 1,2-diacyl-sn-glycero-3-phospho-(1D-myo-inositol) + UDP-N-acetyl-alpha-D-glucosamine = a 6-(N-acetyl-alpha-D-glucosaminyl)-1-(1,2-diacyl-sn-glycero-3-phospho)-1D-myo-inositol + UDP + H(+) [RHEA:14789]
Other members. Genes: Ecym_1020 (G8JM19), Ecym_2369 (G8JNN4), Ecym_2812 (G8JQE5), Ecym_3198 (G8JRC8), Ecym_3319 (G8JRP1), Ecym_3374 (G8JRU2), Ecym_4617 (G8JSC4), Ecym_4080 (G8JT06), Ecym_6342 (G8JUD8), Ecym_6288 (G8JVI9), Ecym_7039 (G8JVN0), Ecym_8094 (G8JX14), Ecym_8267 (G8JXH5), Ecym_8003 (G8JXX3), Ecym_5301 (I6NDC1), Ecym_5559 (I6NE07)
